KDO(2)-lipid A biosynthesis in Allofranklinella schreckenbergeri

Class: Glycolipid biosynthesis. Proteins placed by automatic annotation (unreviewed entries).

Other members. Genes: acpP (EBQ25_12005, A0A3M6Q0X5)
